A KEGG organism pathway
Organism: Malaciobacter pacificus (Prokaryotes > Bacteria > Campylobacterota > Malaciobacter)
Projected from a reference pathway through KEGG orthologs, so not all of it need apply to this organism.

[Reaction sequence 1]
1) UMP <=> UDP. ATP + UMP <=> ADP + UDP (R00158, EC 2.7.4.22). Catalysed by uridylate kinase: pyrH (APAC_0744).
2) UDP <=> UTP. ATP + UDP <=> ADP + UTP (R00156, EC 2.7.4.6). Catalysed by nucleoside-diphosphate kinase: ndk (APAC_2245).
3) UTP => CTP. ATP + UTP + Ammonia <=> ADP + Orthophosphate + CTP (R00571, EC 6.3.4.2). Catalysed by CTP synthase: pyrG (APAC_2523). Alternatively: ATP + UTP + L-Glutamine + H2O <=> ADP + Orthophosphate + CTP + L-Glutamate (R00573, EC 6.3.4.2). Catalysed by CTP synthase: pyrG.
4) CTP <=> CDP. ATP + CDP <=> ADP + CTP (R00570, EC 2.7.4.6). Catalysed by nucleoside-diphosphate kinase: ndk.

[Reaction sequence 2]
1) ADP => dADP. dADP + Thioredoxin disulfide + H2O <=> Thioredoxin + ADP (R02017, EC 1.17.4.1). Catalysed by ribonucleoside-diphosphate reductase alpha chain: nrdA (APAC_0039); ribonucleoside-diphosphate reductase beta chain: nrdB (APAC_0040).
2) dADP => dATP. ATP + dADP <=> ADP + dATP (R01137, EC 2.7.4.6). Catalysed by nucleoside-diphosphate kinase: ndk.
3) New starting compound: GDP => dGDP. dGDP + Thioredoxin disulfide + H2O <=> GDP + Thioredoxin (R02019, EC 1.17.4.1). Catalysed by ribonucleoside-diphosphate reductase alpha chain: nrdA; ribonucleoside-diphosphate reductase beta chain: nrdB.
4) dGDP => dGTP. ATP + dGDP <=> ADP + dGTP (R01857, EC 2.7.4.6). Catalysed by nucleoside-diphosphate kinase: ndk.
5) New starting compound: CDP => dCDP. dCDP + Thioredoxin disulfide + H2O <=> Thioredoxin + CDP (R02024, EC 1.17.4.1). Catalysed by ribonucleoside-diphosphate reductase alpha chain: nrdA; ribonucleoside-diphosphate reductase beta chain: nrdB.
6) dCDP <=> dCTP. ATP + dCDP <=> ADP + dCTP (R02326, EC 2.7.4.6). Catalysed by nucleoside-diphosphate kinase: ndk.
7) New starting compound: UDP => dUDP. dUDP + Thioredoxin disulfide + H2O <=> Thioredoxin + UDP (R02018, EC 1.17.4.1). Catalysed by ribonucleoside-diphosphate reductase alpha chain: nrdA; ribonucleoside-diphosphate reductase beta chain: nrdB.
8) dUDP <=> dUTP. ATP + dUDP <=> ADP + dUTP (R02331, EC 2.7.4.6). Catalysed by nucleoside-diphosphate kinase: ndk.

[Reaction sequence 3]
1) L-Glutamine => Carbamoyl phosphate. 2 ATP + L-Glutamine + HCO3- + H2O <=> 2 ADP + Orthophosphate + L-Glutamate + Carbamoyl phosphate (R00575, EC 6.3.5.5). Catalysed by carbamoyl-phosphate synthase large subunit: carB (APAC_1123); carbamoyl-phosphate synthase small subunit: carA (APAC_0140).
2) Carbamoyl phosphate => N-Carbamoyl-L-aspartate. Carbamoyl phosphate + L-Aspartate <=> Orthophosphate + N-Carbamoyl-L-aspartate (R01397, EC 2.1.3.2). Catalysed by aspartate carbamoyltransferase catalytic subunit: pyrB (APAC_2255).
3) N-Carbamoyl-L-aspartate <=> (S)-Dihydroorotate. (S)-Dihydroorotate + H2O <=> N-Carbamoyl-L-aspartate (R01993, EC 3.5.2.3). Catalysed by dihydroorotase: pyrC (APAC_2328).
4) (S)-Dihydroorotate <=> Orotate. (S)-Dihydroorotate + Quinone <=> Orotate + Hydroquinone (R01868, EC 1.3.5.2). Catalysed by dihydroorotate dehydrogenase: pyrD (APAC_1681).
5) Orotate + 5-Phospho-alpha-D-ribose 1-diphosphate <=> Orotidine 5'-phosphate. Orotidine 5'-phosphate + Diphosphate <=> Orotate + 5-Phospho-alpha-D-ribose 1-diphosphate (R01870, EC 2.4.2.10). Catalysed by orotate phosphoribosyltransferase: pyrE (APAC_2551).
6) Orotidine 5'-phosphate => UMP. Orotidine 5'-phosphate <=> UMP + CO2 (R00965, EC 4.1.1.23). Catalysed by orotidine-5'-phosphate decarboxylase: pyrF (APAC_1833).

[Reaction sequence 4 (genes listed for only part of it)]
1) UDP => dUDP. Reaction R02018 (nrdA, nrdB), as in step 7 of reaction sequence 2.
2) dUDP <=> dUTP. Reaction R02331 (ndk), as in step 8 of reaction sequence 2.
3) dUTP => dUMP. Reaction R02100. No gene is listed for this step.
4) dUMP => dTMP. dUMP + 5,10-Methylenetetrahydrofolate <=> Dihydrofolate + dTMP (R02101, EC 2.1.1.45). Catalysed by thymidylate synthase: thyA (APAC_2228).
5) dTMP => dTDP. ATP + dTMP <=> ADP + dTDP (R02094, EC 2.7.4.9). Catalysed by dTMP kinase: tmk (APAC_1235).
6) dTDP <=> dTTP. ATP + dTDP <=> ADP + dTTP (R02093, EC 2.7.4.6). Catalysed by nucleoside-diphosphate kinase: ndk.

[Further reactions]
- UMP => Uridine. UMP + H2O <=> Uridine + Orthophosphate (R00963, EC 3.1.3.5). Catalysed by 5'/3'-nucleotidase: umpG (APAC_2531).
- Uridine <=> Uracil. Uridine + Orthophosphate <=> Uracil + alpha-D-Ribose 1-phosphate (R01876, EC 2.4.2.2). Catalysed by purine/pyrimidine-nucleoside phosphorylase: APAC_0770, APAC_1087.
- dUMP => dUDP. ATP + dUMP <=> ADP + dUDP (R02098, EC 2.7.4.9). Catalysed by dTMP kinase: tmk.
- dUMP => Deoxyuridine. dUMP + H2O <=> Deoxyuridine + Orthophosphate (R02102, EC 3.1.3.5). Catalysed by 5'/3'-nucleotidase: umpG.
- dTMP => Thymidine. dTMP + H2O <=> Thymidine + Orthophosphate (R01569, EC 3.1.3.5). Catalysed by 5'/3'-nucleotidase: umpG.
- Thymidine <=> Thymine + 2-Deoxy-D-ribose 1-phosphate. Thymidine + Orthophosphate <=> Thymine + 2-Deoxy-D-ribose 1-phosphate (R01570, EC 2.4.2.2). Catalysed by purine/pyrimidine-nucleoside phosphorylase: APAC_0770, APAC_1087.
- dTTP => dTMP. dTTP + H2O <=> dTMP + Diphosphate (R11323, EC 3.6.1.-). Catalysed by nucleoside triphosphate pyrophosphatase: maf (APAC_0258).
- UTP => UMP. UTP + H2O <=> UMP + Diphosphate (R00662, EC 3.6.1.-). Catalysed by nucleoside triphosphate pyrophosphatase: maf; UTP pyrophosphatase: APAC_2197.
- CTP => CMP. CTP + H2O <=> CMP + Diphosphate (R00515, EC 3.6.1.-). Catalysed by nucleoside triphosphate pyrophosphatase: maf.
- Cytosine <=> Cytidine. Cytidine + Orthophosphate <=> Cytosine + alpha-D-Ribose 1-phosphate (R02296, EC 2.4.2.2). Catalysed by purine/pyrimidine-nucleoside phosphorylase: APAC_0770, APAC_1087.
- CMP => Cytidine. CMP + H2O <=> Cytidine + Orthophosphate (R00511, EC 3.1.3.5). Catalysed by 5'/3'-nucleotidase: umpG.
- dCMP => dUMP. dCMP + H2O <=> dUMP + Ammonia (R01663, EC 3.5.4.12). Catalysed by dCMP deaminase: APAC_0061.
- dCMP => Deoxycytidine. dCMP + H2O <=> Deoxycytidine + Orthophosphate (R01664, EC 3.1.3.5). Catalysed by 5'/3'-nucleotidase: umpG.
- 2'-Deoxy-5-hydroxymethylcytidine-5'-diphosphate => 2'-Deoxy-5-hydroxymethylcytidine-5'-triphosphate. 2'-Deoxy-5-hydroxymethylcytidine-5'-diphosphate + ATP <=> 2'-Deoxy-5-hydroxymethylcytidine-5'-triphosphate + ADP (R00139, EC 2.7.4.6). Catalysed by nucleoside-diphosphate kinase: ndk.
- 2',3'-Cyclic UMP => 3'-UMP. 2',3'-Cyclic UMP + H2O <=> 3'-UMP (R03538, EC 3.1.4.16). Catalysed by 2',3'-cyclic-nucleotide 2'-phosphodiesterase: APAC_0459.
- 3'-UMP => Uridine. 3'-UMP + H2O <=> Uridine + Orthophosphate (R01877, EC 3.1.3.6). Catalysed by 5'/3'-nucleotidase: umpG.
- 2',3'-Cyclic CMP => 3'-CMP. 2',3'-Cyclic CMP + H2O <=> 3'-CMP (R03929, EC 3.1.4.16). Catalysed by 2',3'-cyclic-nucleotide 2'-phosphodiesterase: APAC_0459.
- 3'-CMP => Cytidine. 3'-CMP + H2O <=> Cytidine + Orthophosphate (R02370, EC 3.1.3.6). Catalysed by 5'/3'-nucleotidase: umpG.

The pathway described above: Pyrimidine metabolism - Malaciobacter pacificus
KEGG pathway apai00240
Class: Metabolism > Nucleotide metabolism

[Modules complete in this genome]
- Pyrimidine ribonucleotide biosynthesis, UMP => UDP/UTP,CDP/CTP (M00052)
- Deoxyribonucleotide biosynthesis, ADP/GDP/CDP/UDP => dATP/dGTP/dCTP/dUTP (M00053)
